FMN biosynthesis in Lentilactobacillus otakiensis DSM 19908 = JCM 15040

Class: Cofactor biosynthesis. Proteins placed by automatic annotation (unreviewed entries).

Sub-pathway: FMN from riboflavin (ATP route)
Step 1 of 1: riboflavin kinase (EC 2.7.1.26); FAD synthase (EC 2.7.7.2). Genes: LOT_0438 (S4PNH8)
  riboflavin + ATP = FMN + ADP + H(+) [RHEA:14357]
  FMN + ATP + H(+) = FAD + diphosphate [RHEA:17237]
